Organism: Streptacidiphilus pinicola. Proteins placed by automatic annotation (unreviewed entries).

Sub-pathway: iminoaspartate from L-aspartate (oxidase route)
Step 1 of 1: L-aspartate oxidase (EC 1.4.3.16). Genes: DN069_37335 (A0A2X0I6K1)
  L-aspartate + O2 = iminosuccinate + H2O2 [RHEA:25876]

Sub-pathway: nicotinate D-ribonucleotide from nicotinate
Step 1 of 1: nicotinate phosphoribosyltransferase (EC 6.3.4.21). Genes: DN069_14580 (A0A2X0K6H3)
  5-phospho-alpha-D-ribose 1-diphosphate + nicotinate + ATP + H2O = nicotinate beta-D-ribonucleotide + ADP + phosphate + diphosphate [RHEA:36163]

Sub-pathway: quinolinate from L-kynurenine
Step 2 of 3: kynureninase (EC 3.7.1.3). Genes: kynU (DN069_23125, A0A2X0II96)
  3-hydroxy-L-kynurenine + H2O = 3-hydroxyanthranilate + L-alanine + H(+) [RHEA:25143]
  L-kynurenine + H2O = anthranilate + L-alanine + H(+) [RHEA:16813]

Sub-pathway: quinolinate from iminoaspartate
Step 1 of 1: quinolinate synthase (EC 2.5.1.72). Genes: nadA (DN069_11895, A0A2X0IL56)
  iminosuccinate + dihydroxyacetone phosphate = quinolinate + phosphate + 2 H2O + H(+) [RHEA:25888]

Sub-pathway: nicotinate D-ribonucleotide from quinolinate
Step 1 of 1: nicotinate-nucleotide diphosphorylase (carboxylating) (EC 2.4.2.19). Genes: DN069_37340 (A0A2X0IAA9)
  nicotinate beta-D-ribonucleotide + CO2 + diphosphate = quinolinate + 5-phospho-alpha-D-ribose 1-diphosphate + 2 H(+) [RHEA:12733]

Sub-pathway: deamido-NAD(+) from nicotinate D-ribonucleotide
Step 1 of 1: nicotinate-nucleotide adenylyltransferase (EC 2.7.7.18). Genes: nadD (DN069_33625, A0A2X0ICG9)
  nicotinate beta-D-ribonucleotide + ATP + H(+) = deamido-NAD(+) + diphosphate [RHEA:22860]

Sub-pathway: NAD(+) from deamido-NAD(+) (L-Gln route)
Step 1 of 1: NAD(+) synthase (glutamine-hydrolyzing) (EC 6.3.5.1). Genes: nadE (DN069_33150, A0A2X0ICP7)
  deamido-NAD(+) + L-glutamine + ATP + H2O = L-glutamate + AMP + diphosphate + NAD(+) + H(+) [RHEA:24384]

Sub-pathway: NAD(+) from deamido-NAD(+) (ammonia route)
Step 1 of 1: NAD(+) synthase (EC 6.3.1.5). Genes: nadE (DN069_29275, A0A2X0IEP7)
  deamido-NAD(+) + NH4(+) + ATP = AMP + diphosphate + NAD(+) + H(+) [RHEA:21188]

Pathway: NAD(+) biosynthesis (cofactor biosynthesis) in Streptacidiphilus pinicola.
